Organism: Chthonomonas calidirosea T49. Proteins placed by automatic annotation (unreviewed entries).

Member: purine-nucleoside phosphorylase (EC 2.4.2.1). Genes: CCALI_00412 (S0EV70), CCALI_00672 (S0EVT0)
  a purine D-ribonucleoside + phosphate = a purine nucleobase + alpha-D-ribose 1-phosphate [RHEA:19805]

Pathway: purine nucleoside salvage (purine metabolism) in Chthonomonas calidirosea T49.
